EMBL GEMs Streptacidiphilus rugosus AM 16: Pentose and glucuronate interconversions
Organism: Streptacidiphilus rugosus AM 16
4 reactions and 3 genes.
The model file names no subsystems; reactions are grouped by the subsystem or pathway that their identifiers have in BiGG, VMH, KEGG or MetaCyc, so a group may be only a fragment of its pathway.

1. Alpha-N-arabinofuranosidase
   2 H2O + Alpha-L-Arabinan (3 subunits) → 3 L-Arabinose  (extracellular space)
   Genes: WP_037603324.1

2. Ribitol transport in via proton symporter
   H+ [extracellular space] + Ribitol [extracellular space] → H+ [cytosol] + Ribitol [cytosol]

3. Ribitol dehydrogenase, EC 1.1.1.56
   NAD+ + Ribitol ⇌ H+ + NADH + D-Ribulose  (cytosol)
   Genes: WP_037604561.1

4. RBK Dr, EC 2.7.1.16, 2.7.1.47
   ATP + D-Ribulose → ADP + H+ + D-Ribulose 5-phosphate  (cytosol)
   Genes: WP_037603651.1

Genes: WP_037603324.1, WP_037603651.1, WP_037604561.1